EMBL GEMs Pelagicola litorisediminis CECT 8287: Transport, extracellular
Organism: Pelagicola litorisediminis CECT 8287
16 reactions and 13 genes.
The model file names no subsystems; reactions are grouped by the subsystem or pathway that their identifiers have in BiGG, VMH, KEGG or MetaCyc, so a group may be only a fragment of its pathway.

reaction | equation | compartment | EC | gene rule | PMID
ACALDt: Acetaldehyde reversible transport | Acetaldehyde [extracellular space] <=> Acetaldehyde [cytosol] | several | - | none (spontaneous) | -
ALAt2r: L alanine reversible transport via proton symport | L-Alanine [extracellular space] + H+ [extracellular space] <=> L-Alanine [cytosol] + H+ [cytosol] | several | - | WP_085891078.1 | -
ALAt4: Alanine-Sodium symporter | L-Alanine [extracellular space] + Sodium [extracellular space] => L-Alanine [cytosol] + Sodium [cytosol] | several | - | WP_085891078.1 | -
BZt: Benzoate transport (diffusion) | Benzoate [extracellular space] <=> Benzoate [cytosol] | several | - | none (spontaneous) | -
CO2t: CO2 transporter via diffusion | CO2 [extracellular space] <=> CO2 [cytosol] | several | - | none (spontaneous) | -
ETHAt: Ethanolamine transport via diffusion  extracellular | Ethanolamine [extracellular space] <=> Ethanolamine [cytosol] | several | - | - | -
GLYt2r: Glycine reversible transport via proton symport | Glycine [extracellular space] + H+ [extracellular space] <=> Glycine [cytosol] + H+ [cytosol] | several | - | WP_085891078.1 | -
H2Ot: H2O transport via diffusion | H2O [extracellular space] <=> H2O [cytosol] | several | - | none (spontaneous) | -
H2St | Hydrogen sulfide [extracellular space] <=> Hydrogen sulfide [cytosol] | several | - | none (spontaneous) | -
Kt2r: Potassium reversible transport  via proton symport | H+ [extracellular space] + Potassium [extracellular space] => H+ [cytosol] + Potassium [cytosol] | several | - | WP_085891672.1 or WP_085894072.1 | -
NAt3_1: Sodium proton antiporter  HNA is 11 | Sodium [cytosol] + H+ [extracellular space] => H+ [cytosol] + Sodium [extracellular space] | several | - | WP_085893132.1 or WP_085893133.1 or WP_085893134.1 or WP_085893135.1 or WP_085893136.1 or WP_085893137.1 | -
NH4t: Ammonia reversible transport | Ammonium [extracellular space] <=> Ammonium [cytosol] | several | - | WP_085891245.1 or WP_085892077.1 (can also be spontaneous) | -
O2t: O2 transport  diffusion | O2 [extracellular space] <=> O2 [cytosol] | several | - | none (spontaneous) | -
PIt2r: Phosphate reversible transport via symport | H+ [extracellular space] + Phosphate [extracellular space] <=> H+ [cytosol] + Phosphate [cytosol] | several | - | WP_085894028.1 | -
SO4t4_2: SO4t4 2 | 2 Sodium [extracellular space] + Sulfate [extracellular space] => 2 Sodium [cytosol] + Sulfate [cytosol] | several | - | WP_085891977.1 | -
SUCCt2r: Succinate transport via proton symport | H+ [extracellular space] + Succinate [extracellular space] <=> H+ [cytosol] + Succinate [cytosol] | several | - | - | -